Organism: Chlamydomonas reinhardtii

Inferred computationally, by protein orthology, from the curated rice pathway; names of forms and residue numbers follow that pathway's proteins.

Steps (the source gives no order):

1. trans-zeatin+UDP-D-glucose->trans-zeatin-O-glucoside+UDP
Equation: trans-zeatin + UDP-Glc → trans-zeatin-O-glucoside + UDP
Compartment: cytosol
Catalyst: CHLRE_05g245900v5, trans-zeatin O-beta-D-glucosyltransferase activity (EC 2.4.1.203)
Where:
  UDP-Glc = UDP-alpha-D-glucose(2-)

2. dihydrozeatin+UDP-D-glucose->dihydrozeatin-O-glucoside+UDP
Equation: dihydrozeatin + UDP-Glc → dihydrozeatin-O-glucoside + UDP
Compartment: cytosol
Catalyst: CHLRE_05g245900v5, glycosyltransferase activity (EC 2.4)

3. cis-zeatin+UDP-D-glucose->cis-zeatin-O-glucoside+UDP
Equation: cis-zeatin + UDP-Glc → cis-zeatin-O-glucoside + UDP
Compartment: cytosol
Catalyst: CHLRE_05g245900v5, cis-zeatin O-beta-D-glucosyltransferase activity (EC 2.4.1.215)

4. dihydrozeatin-9-N-glucoside+UDP-D-glucose->dihydrozeatin-9-N-glucoside-O-glucoside+UDP
Equation: dihydrozeatin-9-N-glucoside + UDP-Glc → dihydrozeatin-9-N-glucoside-O-glucoside + UDP
Compartment: cytosol
Catalyst: CHLRE_05g245900v5, glycosyltransferase activity (EC 2.4)
Where:
  dihydrozeatin-9-N-glucoside = 9-(alpha-D-glucosyl)dihydrozeatin

Members (1): CHLRE_05g245900v5

Name of the pathway: Cytokinins-O-glucoside biosynthesis
Plant Reactome R-CRE-1119473; GO: cytokinin biosynthetic process (GO:0009691)

Part of: Hormone signaling, transport, and metabolism